CTP biosynthesis via de novo pathway in Gordonia malaquae NBRC 108250

Class: Pyrimidine metabolism. Proteins placed by automatic annotation (unreviewed entries).

Sub-pathway: UDP from UMP (UMPK route)
Step 1 of 1: UMP kinase (EC 2.7.4.22). Genes: pyrH (GM1_012_01150, M3UW59)
  UMP + ATP = UDP + ADP [RHEA:24400]

Sub-pathway: CTP from UDP
Step 2 of 2: CTP synthase (glutamine hydrolyzing) (EC 6.3.4.2). Genes: pyrG (GM1_044_00250, M3V075)
  UTP + L-glutamine + ATP + H2O = CTP + L-glutamate + ADP + phosphate + 2 H(+) [RHEA:26426]
  UTP + NH4(+) + ATP = CTP + ADP + phosphate + 2 H(+) [RHEA:16597]
  L-glutamine + H2O = L-glutamate + NH4(+) [RHEA:15889]
